Organism: Kocuria rhizophila DC2201. Proteins placed by automatic annotation (unreviewed entries).

Other members. Genes: lspA (KRH_14730, B2GJN9)

Pathway: lipoprotein biosynthesis (signal peptide cleavage) (protein modification) in Kocuria rhizophila DC2201.
